A KEGG organism pathway
Organism: Rufibacter tibetensis (Prokaryotes > Bacteria > Bacteroidota > Rufibacter)
Projected from a reference pathway through KEGG orthologs, so not all of it need apply to this organism.

Genes:
- eno (DC20_11755): enolase [K01689; EC 4.2.1.11]
- DC20_18735: polynucleotide phosphorylase [K00962; EC 2.7.7.8]
- DC20_01625: DEAD/DEAH box helicase [K11927; EC 5.6.2.7]
- DC20_07365: DEAD/DEAH box helicase [K11927; EC 5.6.2.7]
- DC20_10375: DEAD/DEAH box helicase [K11927; EC 5.6.2.7]
- DC20_14240: RNA helicase [K11927; EC 5.6.2.7]
- DC20_17185: RNA helicase [K11927; EC 5.6.2.7]
- DC20_08435: ribonuclease R [K12573; EC 3.1.13.1]
- DC20_19905: RNA helicase [K05592; EC 5.6.2.7]
- DC20_12990: ATP-dependent DNA helicase RecQ [K03654; EC 5.6.2.4]
- DC20_15890: recombinase RecQ [K03654; EC 5.6.2.4]
- DC20_19980: ATP-dependent DNA helicase RecQ [K03654; EC 5.6.2.4]
- DC20_03390: transcription termination factor Rho [K03628]
- DC20_04930: ribonuclease [K18682; EC 3.1.-.-]
- DC20_21330: 6-phosphofructokinase [K00850; EC 2.7.1.11]
- DC20_13670: molecular chaperone DnaK [K04043]
- groEL (DC20_17700): molecular chaperone GroEL [K04077; EC 5.6.1.7]
- DC20_05575: hypothetical protein [K00937; EC 2.7.4.1]
- DC20_20520: polyphosphate kinase [K00937; EC 2.7.4.1]
- DC20_13795: tRNA nucleotidyltransferase [K00974; EC 2.7.7.72, 3.1.3.-, 3.1.4.-]

Name of this pathway: RNA degradation - Rufibacter tibetensis
KEGG pathway rti03018
Class: Genetic Information Processing > Folding, sorting and degradation
